Pantothenate and CoA biosynthesis - Corynebacterium jeikeium
KEGG pathway cjk00770
Organism: Corynebacterium jeikeium (Prokaryotes > Bacteria > Actinomycetota > Corynebacterium)
Derived from the reference map by orthology, which does not show that the pathway is active here.
Class: Metabolism > Metabolism of cofactors and vitamins

Coenzyme A biosynthesis, pantothenate => CoA (module M00120, complete in this genome):
Step 1: Pantothenate => D-4'-Phosphopantothenate. ATP + Pantothenate <=> ADP + D-4'-Phosphopantothenate (R03018, EC 2.7.1.33). Catalysed by type I pantothenate kinase: coaA (jk1466).
Step 2: D-4'-Phosphopantothenate => (R)-4'-Phosphopantothenoyl-L-cysteine. CTP + D-4'-Phosphopantothenate + L-Cysteine <=> CMP + Diphosphate + (R)-4'-Phosphopantothenoyl-L-cysteine (R04231, EC 6.3.2.5). Catalysed by phosphopantothenoylcysteine decarboxylase / phosphopantothenate---cysteine ligase: dfp (jk1017).
Step 3: (R)-4'-Phosphopantothenoyl-L-cysteine => Pantetheine 4'-phosphate. (R)-4'-Phosphopantothenoyl-L-cysteine <=> Pantetheine 4'-phosphate + CO2 (R03269, EC 4.1.1.36). Catalysed by phosphopantothenoylcysteine decarboxylase / phosphopantothenate---cysteine ligase: dfp.
Step 4: Pantetheine 4'-phosphate <=> Dephospho-CoA. ATP + Pantetheine 4'-phosphate <=> Diphosphate + Dephospho-CoA (R03035, EC 2.7.7.3). Catalysed by pantetheine-phosphate adenylyltransferase: coaD (jk1209).
Step 5: Dephospho-CoA => CoA. ATP + Dephospho-CoA <=> ADP + CoA (R00130, EC 2.7.1.24). Catalysed by dephospho-CoA kinase: coaE (jk0825).

Pantothenate biosynthesis, valine/L-aspartate => pantothenate (module M00119, partly present):
Step 1: L-Valine <=> 3-Methyl-2-oxobutanoic acid. L-Valine + 2-Oxoglutarate <=> 3-Methyl-2-oxobutanoic acid + L-Glutamate (R01214, EC 2.6.1.42). Catalysed by branched-chain amino acid aminotransferase: ilvE (jk0710).
Step 2: 3-Methyl-2-oxobutanoic acid => 2-Dehydropantoate. 5,10-Methylenetetrahydrofolate + 3-Methyl-2-oxobutanoic acid + H2O <=> Tetrahydrofolate + 2-Dehydropantoate (R01226, EC 2.1.2.11). Catalysed by 3-methyl-2-oxobutanoate hydroxymethyltransferase: panB (jk0674).
Step 3: 2-Dehydropantoate <=> (R)-Pantoate. Reaction R02472. No gene is listed for this step.
Step 4: New starting compound: L-Aspartate => beta-Alanine. L-Aspartate <=> beta-Alanine + CO2 (R00489, EC 4.1.1.11). Catalysed by aspartate 1-decarboxylase: panD (jk0292).
Step 5: (R)-Pantoate + beta-Alanine => Pantothenate. ATP + (R)-Pantoate + beta-Alanine <=> AMP + Diphosphate + Pantothenate (R02473, EC 6.3.2.1). Catalysed by pantoate--beta-alanine ligase: panC (jk0286).

Further reactions:
* Pyruvate => (S)-2-Acetolactate. (S)-2-Acetolactate + CO2 <=> 2 Pyruvate (R00226, EC 2.2.1.6). Catalysed by acetolactate synthase I/II/III large subunit: ilvB (jk1300); acetolactate synthase I/III small subunit: ilvN (jk1299).
* (S)-2-Acetolactate => (R)-2,3-Dihydroxy-3-methylbutanoate. (R)-2,3-Dihydroxy-3-methylbutanoate + NADP+ <=> (S)-2-Acetolactate + NADPH + H+ (R04439, EC 1.1.1.86). Catalysed by ketol-acid reductoisomerase: ilvC (jk1298).
* (R)-2,3-Dihydroxy-3-methylbutanoate => 3-Methyl-2-oxobutanoic acid. (R)-2,3-Dihydroxy-3-methylbutanoate <=> 3-Methyl-2-oxobutanoic acid + H2O (R04441, EC 4.2.1.9). Catalysed by dihydroxy-acid dehydratase: ilvD (jk1303).
* Pantetheine => Pantetheine 4'-phosphate. ATP + Pantetheine <=> ADP + Pantetheine 4'-phosphate (R02971, EC 2.7.1.33). Catalysed by type I pantothenate kinase: coaA.
* N-((R)-Pantothenoyl)-L-cysteine => (R)-4'-Phosphopantothenoyl-L-cysteine. ATP + N-((R)-Pantothenoyl)-L-cysteine <=> ADP + (R)-4'-Phosphopantothenoyl-L-cysteine (R04391, EC 2.7.1.33). Catalysed by type I pantothenate kinase: coaA.

Modules complete in this genome:
* Valine/isoleucine biosynthesis, pyruvate => valine / 2-oxobutanoate => isoleucine (M00019)
* Coenzyme A biosynthesis, pantothenate => CoA (M00120)
